Organism: Mus musculus
EC: 2.4.1.47

Function:
Catalyzes the transfer of galactose to ceramide, a key enzymatic step in the biosynthesis of galactocerebrosides, which are abundant sphingolipids of the myelin membrane of the central nervous system and peripheral nervous system.

Reactions catalysed:
Testosterone => Testosterone glucuronide

Enzyme or complex: UDP-glucuronosyltransferase 2B17 (2-hydroxyacylsphingosine 1-beta-galactosyltransferase, Ugt8, UniProt Q64676)